phaeogem Halopteris paniculata: L-tyrosine biosynthesis II
Organism: Halopteris paniculata
3 reactions and 2 genes.

reaction | equation | compartment | EC | gene rule | PMID
L-Aspartate:2-oxoglutarate aminotransferase | L-arogenate + oxaloacetate <-> prephenate + L-aspartate | cytosol | - | H_paniculata_contig1676_3810_1 | -
L-arogenate:2-oxoglutarate aminotransferase | L-arogenate + 2-oxoglutarate <-> prephenate + L-glutamate | cytosol | - | H_paniculata_contig1676_3810_1 | -
L-arogenate:NAD+ oxidoreductase | L-arogenate + NADP+ -> L-tyrosine + CO2 + NADPH | cytosol | - | H_paniculata_contig14608_2763_1 | -